A KEGG organism pathway
Organism: Oceanidesulfovibrio marinus (Prokaryotes > Bacteria > Thermodesulfobacteriota > Oceanidesulfovibrio)
The steps and any description are KEGG's general ones. This genome's genes are matched to them by orthology.

Reactions
* di-trans,poly-cis-Undecaprenyl diphosphate => di-trans,poly-cis-Undecaprenyl phosphate. di-trans,poly-cis-Undecaprenyl diphosphate + H2O <=> di-trans,poly-cis-Undecaprenyl phosphate + Orthophosphate (R05627, EC 3.6.1.27). Catalysed by undecaprenyl-diphosphatase: E8L03_03740.
* UDP-N-acetyl-D-glucosamine + di-trans,poly-cis-Undecaprenyl phosphate => N-Acetyl-alpha-D-glucosaminyl-diphospho-ditrans,octacis-undecaprenol. UDP-N-acetyl-D-glucosamine + di-trans,poly-cis-Undecaprenyl phosphate <=> N-Acetyl-alpha-D-glucosaminyl-diphospho-ditrans,octacis-undecaprenol + UMP (R12859, EC 2.7.8.33). Catalysed by UDP-GlcNAc:undecaprenyl-phosphate/decaprenyl-phosphate GlcNAc-1-phosphate transferase: E8L03_08960.
* N-Acetyl-alpha-D-glucosaminyl-diphospho-ditrans,octacis-undecaprenol + UDP-N-acetyl-D-mannosamine => N-Acetyl-beta-D-mannosaminyl-(1->4)-N-acetyl-alpha-D-glucosaminyl-diphospho-ditrans,octacis-undecaprenol. UDP-N-acetyl-D-mannosamine + N-Acetyl-alpha-D-glucosaminyl-diphospho-ditrans,octacis-undecaprenol <=> N-Acetyl-beta-D-mannosaminyl-(1->4)-N-acetyl-alpha-D-glucosaminyl-diphospho-ditrans,octacis-undecaprenol + UDP (R06129, EC 2.4.1.187). Catalysed by N-acetylglucosaminyldiphosphoundecaprenol N-acetyl-beta-D-mannosaminyltransferase: E8L03_01650.
* CDP-glycerol + 4-O-[(2R)-1-Glycerophospho]-N-acetyl-beta-D-mannosaminyl-(1->4)-N-acetyl-alpha-D-glucosaminyl-diphospho-ditrans,octacis-undecaprenol => PolyGroP-WTA. n CDP-glycerol + 4-O-[(2R)-1-Glycerophospho]-N-acetyl-beta-D-mannosaminyl-(1->4)-N-acetyl-alpha-D-glucosaminyl-diphospho-ditrans,octacis-undecaprenol <=> n CMP + PolyGroP-WTA (R12861, EC 2.7.8.12). Catalysed by CDP-glycerol glycerophosphotransferase: E8L03_01315.

The pathway described above: Teichoic acid biosynthesis - Oceanidesulfovibrio marinus
KEGG pathway dms00552
Class: Metabolism > Glycan biosynthesis and metabolism
